Organism: Dolosigranulum pigrum ATCC 51524. Proteins placed by automatic annotation (unreviewed entries).

Other members. Genes: efp (HMPREF9703_00936, H3NEF5)

Pathway: polypeptide chain elongation (protein biosynthesis) in Dolosigranulum pigrum ATCC 51524.
